One subsystem of Path2Models BMID000000142422, a genome-scale metabolic model of Brucella suis biovar 1 (strain 1330): 1 reaction and 4 genes.
The model assigns no subsystems; reactions are grouped by the KEGG pathway of their KEGG reaction, so a group may be only a fragment of its pathway. Arrows are two-way because the pipeline did not curate directions.

1. Acetyl-CoA:carbon-dioxide ligase (ADP-forming), EC 6.4.1.2
   H(+) + malonyl-CoA(5-) + ADP + phosphate ⇌ acetyl-CoA(4-) + ATP + bicarbonate  (intracellular)
   Genes: BS1330_I0902 or BS1330_I0903 or BS1330_I2026 or BS1330_I2101

Subsystem: Aflatoxin biosynthesis